NAD metabolism in Enterobacter cloacae ERR2221194
Subsystem of AGORA2 Enterobacter cloacae ERR2221194, a genome-scale metabolic model of Enterobacter cloacae ERR2221194, version 2.01. It holds 18 reactions and 16 genes.

reaction | equation | compartment | EC | gene rule | PMID
ASPO1: L-aspartate oxidase | L-aspartate + H2O + O2 => Hydrogen peroxide + Ammonium + Oxaloacetate | cytosol | 1.4.3.16 | ERR2221194.contigs.RAST.CDS.685 | -
ASPO5: L-aspartate oxidase | L-aspartate + Fumarate => H+ + Iminoaspartate + Succinate | cytosol | 1.4.3.16 | - | -
QULNS: quinolinate synthase | Dihydroxyacetone phosphate + Iminoaspartate => 2 H2O + phosphate + quinolinate(2-) | cytosol | 4.1.99.- | ERR2221194.contigs.RAST.CDS.2829 | -
NNDPR: Nicotinate-Nucleotide Diphosphorylase (Carboxylating) | 2 H+ + 5-Phospho-alpha-D-ribose 1-diphosphate + quinolinate(2-) => CO2 + Nicotinate D-ribonucleotide + Diphosphate | cytosol | 2.4.2.19 | ERR2221194.contigs.RAST.CDS.3057 | -
NNATr: Nicotinate-Nucleotide Adenylyltransferase | ATP + H+ + Nicotinate D-ribonucleotide => Deamino-NAD+ + Diphosphate | cytosol | 2.7.7.1, 2.7.7.18 | ERR2221194.contigs.RAST.CDS.2753 | -
NADS1: NAD synthase (nh3) | ATP + Deamino-NAD+ + Ammonium => AMP + H+ + NAD+ + Diphosphate | cytosol | 6.3.1.5, 6.3.5.1 | ERR2221194.contigs.RAST.CDS.2582 | -
NNDMBRT: Nicotinate-nucleotide dimethylbenzimidazole phosphoribosyltransferase | 5,6-Dimethylbenzimidazole + Nicotinate D-ribonucleotide => N1-(5-Phospho-alpha-D-ribosyl)-5,6-dimethylbenzimidazole + H+ + Nicotinate | cytosol | 2.4.2.21 | - | -
NAPRT: NAPRTase | H+ + Nicotinate + 5-Phospho-alpha-D-ribose 1-diphosphate => Nicotinate D-ribonucleotide + Diphosphate | cytosol | 2.4.2.11 | ERR2221194.contigs.RAST.CDS.2472 | -
NT5C: Nicotinate D-Ribonucleotide Phosphohydrolase | H2O + Nicotinate D-ribonucleotide => Nicotinate D-ribonucleoside + phosphate | cytosol | 3.1.3.-, 3.1.3.5 | ERR2221194.contigs.RAST.CDS.778 or ERR2221194.contigs.RAST.CDS.4130 or ERR2221194.contigs.RAST.CDS.35 | -
NP1_r: nucleotide phosphatase | H+ + Nicotinate + alpha-D-Ribose 1-phosphate <=> Nicotinate D-ribonucleoside + phosphate | cytosol | 2.4.2.1 | ERR2221194.contigs.RAST.CDS.3173 | -
ASPO6: L-aspartate oxidase | L-aspartate + O2 => Hydrogen peroxide + H+ + Iminoaspartate | cytosol | 1.4.3.16 | ERR2221194.contigs.RAST.CDS.685 | -
NADK: NAD Kinase | ATP + NAD+ => ADP + H+ + NADP+ | cytosol | 2.7.1.23 | ERR2221194.contigs.RAST.CDS.360 | -
NADK2: NAD kinase (dTTP) | dTTP + NAD+ => dTDP + H+ + NADP+ | cytosol | 2.7.1.23 | ERR2221194.contigs.RAST.CDS.360 | -
NMNAT: nicotinamide-nucleotide adenylyltransferase | ATP + H+ + NMN => NAD+ + Diphosphate | cytosol | 2.7.7.1, 2.7.7.18 | ERR2221194.contigs.RAST.CDS.3168 | -
NMNPH: NMN phosphatase | ADP + H+ + NMN => ATP + N-Ribosylnicotinamide | cytosol | 3.1.3.2 | ERR2221194.contigs.RAST.CDS.3168 | -
PNP: Purine-Nucleoside Phosphorylase | phosphate + N-Ribosylnicotinamide <=> H+ + Nicotinamide + alpha-D-Ribose 1-phosphate | cytosol | 2.4.2.-, 2.4.2.1 | ERR2221194.contigs.RAST.CDS.3173 | -
NNAM: nicotinamidase | H2O + Nicotinamide => Nicotinate + Ammonium | cytosol | 3.5.1.19 | ERR2221194.contigs.RAST.CDS.2548 | -
THD1: NAD(P) transhydrogenase (B-specific) | NAD+ + NADPH <=> NADH + NADP+ | cytosol | 1.6.1.1 | ERR2221194.contigs.RAST.CDS.1457 or ERR2221194.contigs.RAST.CDS.861 or ERR2221194.contigs.RAST.CDS.862 | -